RNA biosynthesis > RNA polymerase II-dependent transcription > transcription co-activation > MEDIATOR complex > head module > component MED28
Anthoceros agrestis, MapMan bin assignment (PLAZA 5.0)

Identifier: 15.3.4.4.1.9
Parent bin: RNA biosynthesis > RNA polymerase II-dependent transcription > transcription co-activation > MEDIATOR complex > head module

Genes assigned to this bin (1):
- AagrBONN_evm.TU.Sc2ySwM_117.989
